XMP biosynthesis via de novo pathway in Solimicrobium silvestre

Class: Purine metabolism. Proteins placed by automatic annotation (unreviewed entries).

Sub-pathway: XMP from IMP
Step 1 of 1: IMP dehydrogenase (EC 1.1.1.205). Genes: guaB (S2091_2145, A0A2S9GZ97)
  IMP + NAD(+) + H2O = XMP + NADH + H(+) [RHEA:11708]
